Azathioprine ADME

Organism: Sus scrofa
Source: Reactome R-SSC-9748787; GO: xenobiotic metabolic process (GO:0006805)

Inferred computationally, by protein orthology, from the curated human pathway; names of forms and residue numbers follow that pathway's proteins.

Evidence (PubMed): 8949645, 27239106, 33584261, 15354273

Parent pathway: Drug ADME

Steps in order, forming a cycle whose starting point here is arbitrary:

Step 1. GST dimers cleave AZA to 6MP
Equation: AZA + GSH => 6MP + GS-nitroimidazole
Takes place in: cytosol
Enzyme or catalyst: GSTA1,A2,M1 dimers, glutathione transferase activity (EC 2.5.1.18)
Where:
  AZA = azathioprine [Guide to Pharmacology:7120]
  GSH = glutathionate(1-)
  6MP = mercaptopurine [Guide to Pharmacology:7226]
  GSTA1,A2,M1 dimers = any of GSTA1 dimer, GSTA1:GSTA2, GSTA2 dimer
  GSTA1 dimer = complex of 2 GSTA1(2-222)
  GSTA1:GSTA2 = complex of GSTA1(2-222), Homologues of GSTA2
  Homologues of GSTA2 = any of LOC100526118(2-222), A0A5G2QYS5(2-222), GSTA1(2-222)
  GSTA2 dimer = complex of 2 Homologues of GSTA2
Evidence (PubMed): 6989049, 24974183, 16717136, 30987408, 22444596
Next: step 2, step 14, step 13

Step 2. 6MP--HPRT1-->6TIMP
Equation: 6MP + PRPP => PPi + 6TIMP
Takes place in: cytosol
Enzyme or catalyst: HPRT1 tetramer, purine phosphoribosyltransferase activity
Where:
  PRPP = 5-O-phosphonato-alpha-D-ribofuranosyl diphosphate(5-)
  6TIMP = 6-thioinosine-5'-monophosphate(2-)
  HPRT1 tetramer = complex of 4 HPRT1, 8 Mg2+
Evidence (PubMed): 5767308, 9132023
Next: step 3, step 8, step 9, step 10

Step 3. 6TIMP--IMPDH-->6TXMP
Equation: NAD + H2O + 6TIMP => 6TXMP + H+ + NADH
Takes place in: cytosol
Enzyme or catalyst: IMPDH tetramers, IMP dehydrogenase activity (EC 1.1.1.205)
Where:
  6TXMP = 6-Thioxanthine 5'-monophosphate(2-)
  IMPDH tetramers = any of IMPDH1 tetramer, IMPDH2 tetramer
  IMPDH1 tetramer = complex of 4 IMPDH1
  IMPDH2 tetramer = complex of 4 IMPDH2
Evidence (PubMed): 942489
Next: step 10, step 4

Step 4. 6TXMP--GMPS-->6TGMP
Equation: 6TXMP + H2O + ATP + L-Gln => 6TGMP + 2 H+ + L-Glu + PPi + AMP
Takes place in: cytosol
Enzyme or catalyst: GMPS dimer, GMP synthase (glutamine-hydrolyzing) activity (EC 6.3.5.2)
Where:
  L-Gln = L-glutamine zwitterion
  6TGMP = 6-Thioguanosine monophosphate(2-)
  L-Glu = L-glutamate(1-)
  GMPS dimer = complex of 2 GMPS
Evidence (PubMed): 23816837
Next: step 9, step 10, step 5

Step 5. 6TGMP--MPK-->6TGDP
Equation: 6TGMP + ATP => ADP + 6TGDP
Takes place in: cytosol
Enzyme or catalyst: GUK1, GMP kinase activity (EC 2.7.4.8)
Where:
  6TGDP = 6-Thioguanosine diphosphate(3-)
Evidence (PubMed): 17277075, 197968, 211390
Next: step 6

Step 6. 6TGDP--NME1:2-->6TGTP
Equation: 6TGDP + ATP => ADP + 6TGTP
Takes place in: cytosol
Enzyme or catalyst: NME1:NME2 hexamer, nucleoside diphosphate kinase activity (EC 2.7.4.6)
Where:
  6TGTP = 6 thioguanosine triphosphate(4-)
  NME1:NME2 hexamer = complex of 3 NME2(1-152), 3 NME1
Evidence (PubMed): 20216118
Next: step 7

Step 7. p-VAV1,2,3 exchange 6TGTP for GDP on RAC1
Equation: 6TGTP [cytosol] + RAC1:GDP [plasma membrane] => GDP [cytosol] + RAC1:GDP [plasma membrane]
Enzyme or catalyst: p-VAV family [cytosol], guanyl-nucleotide exchange factor activity
Where:
  RAC1:GDP = complex of RAC1, GDP
  p-VAV family = any of phospho-VAV1 {O4'-phospho-L-tyrosine at 174}, phospho-VAV2
  phospho-VAV2: with O4'-phospho-L-tyrosine at 172
Evidence (PubMed): 15850391, 23096567, 12697733, 9099726

Step 8. 6TIMP--TPMT-->6MeTIMP
Equation: 6TIMP + SAM => 6MeTIMP + H+ + SAH
Takes place in: cytosol
Enzyme or catalyst: TPMT, thiopurine S-methyltransferase activity (EC 2.1.1.67)
Where:
  SAM = S-adenosyl-L-methionine zwitterion
  6MeTIMP = methylthioinosine monophosphate [PubChem Compound:3037883]
  SAH = S-adenosyl-L-homocysteine zwitterion
Evidence (PubMed): 7682415, 23811272, 657528
Next: step 9, step 10

Step 9. ABCC4 transports TPMP substrates from cytosol to extracellular region
Equation: H2O [cytosol] + ABCC4 TPMP substrates [cytosol] + ATP [cytosol] => ADP [cytosol] + Pi [cytosol] + ABCC4 TPMP substrates [extracellular region]
Enzyme or catalyst: ABCC4 [plasma membrane], ATPase-coupled transmembrane transporter activity (EC 7.2.2)
Where:
  ABCC4 TPMP substrates = any of 6MeTIMP, 6TGMP, 6TIMP
Evidence (PubMed): 12435799, 15747503, 17996297

Step 10. ABCC5 transports TPMP substrates from cytosol to extracellular region
Equation: H2O [cytosol] + ABCC5 TPMP substrates [cytosol] + ATP [cytosol] => ADP [cytosol] + Pi [cytosol] + ABCC5 TPMP substrates [extracellular region]
Enzyme or catalyst: ABCC5 [plasma membrane], ATPase-coupled transmembrane transporter activity (EC 7.2.2)
Where:
  ABCC5 TPMP substrates = any of 6MeTIMP, 6TGMP, 6TIMP, 6TXMP
Evidence (PubMed): 10840050, 12435799, 15747503

Step 11. SLC28A2,3 cotransport 6MP and Na+ from extracellular region to cytosol
Equation: 6MP [extracellular region] + Na+ [extracellular region] => 6MP [cytosol] + Na+ [cytosol]
Enzyme or catalyst: SLC28A2,3 [plasma membrane], nucleoside:sodium symporter activity
Where:
  SLC28A2,3 = any of SLC28A2, SLC28A3
Evidence (PubMed): 16530731, 21723252, 17996297
Next: step 13

Step 12. SLC29A1,2 transport 6MP from extracellular region to cytosol
Equation: 6MP [extracellular region] => 6MP [cytosol]
Enzyme or catalyst: SLC29A1,2 [plasma membrane], nucleoside transmembrane transporter activity
Where:
  SLC29A1,2 = any of SLC29A1, SLC29A2
Evidence (PubMed): 16530731, 21723252, 17996297
Next: step 13

Step 13. 6MP--TPMT-->6MeMP
Equation: 6MP + SAM => 6MeMP + H+ + SAH
Takes place in: cytosol
Enzyme or catalyst: TPMT, thiopurine S-methyltransferase activity (EC 2.1.1.67)
Where:
  6MeMP = 6-methylthiopurine
Evidence (PubMed): 28520349, 11479220, 2585022, 4304985, 21270794, 23400745, 16550163, 657528, 2758725

Step 14. 6MP--XDH-->6TU
Equation: 6MP + 2 NAD + 2 H2O => 2 H+ + 6TU + 2 NADH
Takes place in: cytosol
Enzyme or catalyst: XDH dimer, xanthine oxidase activity (EC 1.17.3.2)
Where:
  6TU = 6-Thiourate
  XDH dimer = complex of MPT, 2 Iron Sulfur Cluster, 2 XDH, FAD(3-)
  MPT = molybdopterin
Evidence (PubMed): 33929082, 8670112, 24824603, 17301077

Step 15. NUDT15 dimer dephosphorylates 6TdGTP to 6TdGMP
Equation: 6TdGTP + H2O => 6TdGMP + PPi
Takes place in: cytosol
Enzyme or catalyst: NUDT15 dimer, 8-oxo-7,8-dihydrodeoxyguanosine triphosphate pyrophosphatase activity (EC 3.6.1.55)
Where:
  6TdGTP = 6-thiodeoxyguanosine triphosphate (4-)
  6TdGMP = 6 thiodeoxyguanosine monophosphate (2-)
  NUDT15 dimer = complex of 2 NUDT15
Evidence (PubMed): 29482072, 26238318, 34442422, 26878724, 8226881
Next: step 16

Step 16. 6TdGMP--MPK-->6TdGDP
Equation: 6TdGMP + ATP => ADP + 6TdGDP
Takes place in: cytosol
Enzyme or catalyst: GUK1, GMP kinase activity (EC 2.7.4.8)
Where:
  6TdGDP = 6 thiodeoxyguanosine diphosphate (3-)
Evidence (PubMed): 17277075, 197968, 211390
Next: step 17

Step 17. 6TdGDP--DPK-->6TdGTP
Equation: ATP + 6TdGDP => ADP + 6TdGTP
Takes place in: cytosol
Enzyme or catalyst: NME1:NME2 hexamer, nucleoside diphosphate kinase activity (EC 2.7.4.6)
Evidence (PubMed): 20216118
Next: step 15

Genes (22): A0A5G2QYS5, ABCC4, ABCC5, GMPS, GSTA1, GUK1, HPRT1, IMPDH1, IMPDH2, LOC100526118, NME1, NME2, NUDT15, RAC1, SLC28A2, SLC28A3, SLC29A1, SLC29A2, TPMT, VAV1, VAV2, XDH